Propanoate metabolism in Phocaeicola faecalis
Subsystem of 2786956.3 (emmamglass/ProbioticsAndWomensHealth), a genome-scale metabolic model of Phocaeicola faecalis. It holds 8 reactions and 9 genes.
The model file names no subsystems; reactions are grouped by the subsystem or pathway that their identifiers have in BiGG, VMH, KEGG or MetaCyc, so a group may be only a fragment of its pathway.
Gene identifiers with a prefix, such as bvu:BVU_0574, appear to be sequence matches in KEGG and can belong to other species.

reaction | equation | compartment | EC | gene rule | PMID
rxn35418_c: ATP:propanoate adenyltransferase | Propionate + ATP => Propionyladenylate + PPi | cytosol | 6.2.1.1, 6.2.1.17 | bvu:BVU_0574 or rch:RUM_09930 | -
rxn35424_c: Propionyladenylate:Coa Propionyltransferase | CoA + Propionyladenylate <=> AMP + H+ + Propionyl-CoA | cytosol | 6.2.1.1, 6.2.1.17 | bvu:BVU_0574 or rch:RUM_09930 | -
rxn28107_c: PTAALT-RXN | Propionyl-CoA + Phosphate <=> Propionyl phosphate + CoA | cytosol | 2.3.1.-, 2.3.1.222, 2.3.1.8 | bvu:BVU_0523 | -
rxn28091_c: ATP:propanoate phosphotransferase | ATP + Propionate <=> ADP + Propionyl phosphate | cytosol | 2.7.2.1, 2.7.2.15 | bcae:A4V03_00530 | -
rxn35425_c: 2-Oxobutanoate formate lyase | CoA + 2-Oxobutyrate <=> Formate + Propionyl-CoA | cytosol | 2.3.1.-, 2.3.1.54 | bdo:EL88_07465 | -
rxn01615_c: Propane-1,2-diol:NAD+ oxidoreductase | 1,2-Propanediol + NAD <=> NADH + H+ + L-Lactaldehyde | cytosol | 1.1.1.77 | bdo:EL88_00840 | -
rxn00748_c: Glycerone-Phosphate Phosphate-Lyase (Methylglyoxal-Forming) | Glycerone-phosphate => Phosphate + 2-Oxopropanal | cytosol | 4.2.3.3 | bfr:BF3853 | -
rxn26078_c: R02528 | NADPH + H+ + 2-Oxopropanal <=> Acetol + NADP | cytosol | 1.1.1.- | bdo:EL88_17125 or bdh:GV66_01165 | -

Genes: bdo:EL88_17125, bdh:GV66_01165, bvu:BVU_0523, bvu:BVU_0574, rch:RUM_09930, bdo:EL88_00840, bfr:BF3853, bcae:A4V03_00530, bdo:EL88_07465